2841596.3 (emmamglass/ProbioticsAndWomensHealth): Phenylalanine metabolism
Organism: Hallella faecis
7 reactions and 10 genes.
The model file names no subsystems; reactions are grouped by the subsystem or pathway that their identifiers have in BiGG, VMH, KEGG or MetaCyc, so a group may be only a fragment of its pathway.
Identifiers like lagg:B0E33_10030 are KEGG genes, often of other species, which seem to stand in for this genome's matching genes.

- 2-Phenylacetamide + H2O + H+ <-> NH3 + PACT in the cytosol. 2-phenylacetamide amidohydrolase (EC 3.5.1.4), encoded by lagg:B0E33_10030 or vei:Veis_0353.
- PACT + ATP + CoA -> Phenylacetyl-CoA + PPi + AMP + 2 H+ in the cytosol. Phenylacetate-Coa Ligase (EC 6.2.1.30), encoded by dwd:DSCW_47150.
- NADPH + O2 + H+ + Phenylacetyl-CoA -> H2O + NADP + 2-(1,2-Epoxy-1,2-dihydrophenyl)acetyl-CoA in the cytosol. Phenylacetyl-Coa:Oxygen Oxidoreductase (1,2-Epoxidizing) (EC 1.14.13.149), encoded by far:ABE41_003835.
- (5Z)-7-carboxy-3-oxohept-5-enoyl-CoA + CoA <-> 5-Carboxy-2-pentenoyl-CoA + Acetyl-CoA in the cytosol. 3-oxo-5,6-dehydrosuberyl-CoA thiolase (EC 2.3.1.16), encoded by aalg:AREALGSMS7_02917.
- 2-Oxepin-2(3H)-ylideneacetyl-CoA -> 2-(1,2-Epoxy-1,2-dihydrophenyl)acetyl-CoA in the cytosol. 2-(1,2-Epoxy-1,2-Dihydrophenyl)Acetyl-Coa Isomerase (EC 5.3.3.18), encoded by aalg:AREALGSMS7_02917.
- L-Glutamate + Phenylpyruvate <-> 2-Oxoglutarate + L-Phenylalanine in the cytosol. Phenylalanine Transaminase (EC 2.6.1.1, 2.6.1.5, 2.6.1.57), encoded by pdt:Prede_0674 or pdt:Prede_0298 or mdv:C5Q96_00430 or pdt:Prede_0536.
- Caffeoyl-CoA + S-Adenosyl-L-methionine <-> Feruloyl-CoA + S-Adenosyl-homocysteine + H+ in the cytosol. Caffeoyl-CoA O-methyltransferase (EC 2.1.1.104), encoded by pje:CRM71_07800.